L-methionine biosynthesis via salvage pathway in Cuneatibacter caecimuris

Class: Amino-acid biosynthesis. Proteins placed by automatic annotation (unreviewed entries).

Other members. Genes: EV209_0654 (A0A4Q7PPV4)
